A KEGG organism pathway
Organism: Candidatus Pantoea soli (Prokaryotes > Bacteria > Enterobacteria > Pantoea)
Genes are placed on KEGG's reference pathway by orthology. The organism may not use every step.

Reaction sequence 1:
1. L-Glutamine => Carbamoyl phosphate. 2 ATP + L-Glutamine + HCO3- + H2O <=> 2 ADP + Orthophosphate + L-Glutamate + Carbamoyl phosphate (R00575, EC 6.3.5.5). Catalysed by carbamoyl-phosphate synthase large subunit: D8B20_03115; carbamoyl-phosphate synthase small subunit: D8B20_03110.
2. Carbamoyl phosphate => N-Carbamoyl-L-aspartate. Carbamoyl phosphate + L-Aspartate <=> Orthophosphate + N-Carbamoyl-L-aspartate (R01397, EC 2.1.3.2). Catalysed by aspartate carbamoyltransferase catalytic subunit: pyrB (D8B20_02325); aspartate carbamoyltransferase regulatory subunit: D8B20_02320.
3. N-Carbamoyl-L-aspartate <=> (S)-Dihydroorotate. (S)-Dihydroorotate + H2O <=> N-Carbamoyl-L-aspartate (R01993, EC 3.5.2.3). Catalysed by dihydroorotase: D8B20_06780, D8B20_15135, D8B20_20770.
4. (S)-Dihydroorotate <=> Orotate. (S)-Dihydroorotate + Quinone <=> Orotate + Hydroquinone (R01868, EC 1.3.5.2). Catalysed by dihydroorotate dehydrogenase: D8B20_06400.
5. Orotate + 5-Phospho-alpha-D-ribose 1-diphosphate <=> Orotidine 5'-phosphate. Orotidine 5'-phosphate + Diphosphate <=> Orotate + 5-Phospho-alpha-D-ribose 1-diphosphate (R01870, EC 2.4.2.10). Catalysed by orotate phosphoribosyltransferase: D8B20_17045.
6. Orotidine 5'-phosphate => UMP. Orotidine 5'-phosphate <=> UMP + CO2 (R00965, EC 4.1.1.23). Catalysed by orotidine-5'-phosphate decarboxylase: D8B20_09100.

Reaction sequence 2:
1. UDP => dUDP. dUDP + Thioredoxin disulfide + H2O <=> Thioredoxin + UDP (R02018, EC 1.17.4.1). Catalysed by ribonucleoside-diphosphate reductase alpha chain: D8B20_11615, nrdE (D8B20_13125); ribonucleoside-diphosphate reductase beta chain: D8B20_11620, nrdF (D8B20_13130).
2. dUDP <=> dUTP. ATP + dUDP <=> ADP + dUTP (R02331, EC 2.7.4.6). Catalysed by nucleoside-diphosphate kinase: D8B20_12730.
3. dUTP => dUMP. dUTP + H2O <=> dUMP + Diphosphate (R02100, EC 3.6.1.23). Catalysed by dUTP diphosphatase: D8B20_17035.
4. dUMP => dTMP. dUMP + 5,10-Methylenetetrahydrofolate <=> Dihydrofolate + dTMP (R02101, EC 2.1.1.45). Catalysed by thymidylate synthase: D8B20_13825.
5. dTMP => dTDP. ATP + dTMP <=> ADP + dTDP (R02094, EC 2.7.4.9). Catalysed by dTMP kinase: D8B20_06960.
6. dTDP <=> dTTP. ATP + dTDP <=> ADP + dTTP (R02093, EC 2.7.4.6). Catalysed by nucleoside-diphosphate kinase: D8B20_12730.

Reaction sequence 3:
1. UMP <=> UDP. ATP + UMP <=> ADP + UDP (R00158, EC 2.7.4.22). Catalysed by uridylate kinase: D8B20_03650.
2. UDP <=> UTP. ATP + UDP <=> ADP + UTP (R00156, EC 2.7.4.6). Catalysed by nucleoside-diphosphate kinase: D8B20_12730.
3. UTP => CTP. ATP + UTP + Ammonia <=> ADP + Orthophosphate + CTP (R00571, EC 6.3.4.2). Catalysed by CTP synthase: pyrG (D8B20_13620). Alternatively: ATP + UTP + L-Glutamine + H2O <=> ADP + Orthophosphate + CTP + L-Glutamate (R00573, EC 6.3.4.2). Catalysed by CTP synthase: pyrG.
4. CTP <=> CDP. ATP + CDP <=> ADP + CTP (R00570, EC 2.7.4.6). Catalysed by nucleoside-diphosphate kinase: D8B20_12730.

Reaction sequence 4:
1. ADP => dADP. dADP + Thioredoxin disulfide + H2O <=> Thioredoxin + ADP (R02017, EC 1.17.4.1). Catalysed by ribonucleoside-diphosphate reductase alpha chain: D8B20_11615, nrdE; ribonucleoside-diphosphate reductase beta chain: D8B20_11620, nrdF.
2. dADP => dATP. ATP + dADP <=> ADP + dATP (R01137, EC 2.7.4.6). Catalysed by nucleoside-diphosphate kinase: D8B20_12730.
3. New starting compound: GDP => dGDP. dGDP + Thioredoxin disulfide + H2O <=> GDP + Thioredoxin (R02019, EC 1.17.4.1). Catalysed by ribonucleoside-diphosphate reductase alpha chain: D8B20_11615, nrdE; ribonucleoside-diphosphate reductase beta chain: D8B20_11620, nrdF.
4. dGDP => dGTP. ATP + dGDP <=> ADP + dGTP (R01857, EC 2.7.4.6). Catalysed by nucleoside-diphosphate kinase: D8B20_12730.
5. New starting compound: CDP => dCDP. dCDP + Thioredoxin disulfide + H2O <=> Thioredoxin + CDP (R02024, EC 1.17.4.1). Catalysed by ribonucleoside-diphosphate reductase alpha chain: D8B20_11615, nrdE; ribonucleoside-diphosphate reductase beta chain: D8B20_11620, nrdF.
6. dCDP <=> dCTP. ATP + dCDP <=> ADP + dCTP (R02326, EC 2.7.4.6). Catalysed by nucleoside-diphosphate kinase: D8B20_12730.
7. New starting compound: UDP => dUDP. Reaction R02018 (D8B20_11615, nrdE, D8B20_11620, nrdF), as in step 1 of reaction sequence 2.
8. dUDP <=> dUTP. Reaction R02331 (D8B20_12730), as in step 2 of reaction sequence 2.

Reaction sequence 5:
1. Uracil => (Z)-3-Ureidoacrylate peracid. Uracil + Reduced FMN + Oxygen <=> (Z)-3-Ureidoacrylate peracid + FMN (R09936, EC 1.14.99.46). Catalysed by pyrimidine oxygenase: rutA (D8B20_06590); flavin reductase: rutF (D8B20_06570), D8B20_17445.
2. (Z)-3-Ureidoacrylate peracid => (Z)-3-Peroxyaminoacrylate. (Z)-3-Ureidoacrylate peracid + H2O <=> (Z)-3-Peroxyaminoacrylate + Carbamate (R09947, EC 3.5.1.110). Catalysed by ureidoacrylate peracid hydrolase: rutB (D8B20_06585).
3. (Z)-3-Peroxyaminoacrylate <=> Aminoacrylate (R09982). Catalysed by aminoacrylate peracid reductase: rutC (D8B20_06580).
4. Aminoacrylate => 3-Oxopropanoate. Aminoacrylate + H2O <=> 3-Oxopropanoate + Ammonia (R09983, EC 3.5.1.-). Catalysed by aminoacrylate hydrolase: rutD (D8B20_06575).
5. 3-Oxopropanoate => 3-Hydroxypropanoate. 3-Hydroxypropanoate + NADP+ <=> 3-Oxopropanoate + NADPH + H+ (R09289, EC 1.1.1.-). Catalysed by 3-hydroxypropanoate dehydrogenase: D8B20_17450; 3-hydroxy acid dehydrogenase / malonic semialdehyde reductase: ydfG (D8B20_08615).

Further reactions:
- Uracil => UMP. UMP + Diphosphate <=> Uracil + 5-Phospho-alpha-D-ribose 1-diphosphate (R00966, EC 2.4.2.9). Catalysed by uracil phosphoribosyltransferase: D8B20_12580.
- UMP => Uridine. UMP + H2O <=> Uridine + Orthophosphate (R00963, EC 3.1.3.5, 3.1.3.-). Catalysed by 5'-nucleotidase: D8B20_05195; 5'/3'-nucleotidase: surE (D8B20_13525); pyrimidine 5'-nucleotidase: D8B20_02580; 5'-nucleotidase / UDP-sugar diphosphatase: D8B20_04810.
- Uridine => UMP. ATP + Uridine <=> ADP + UMP (R00964, EC 2.7.1.48). Catalysed by uridine kinase: D8B20_11130.
- UMP => Uracil. UMP + H2O <=> Uracil + D-Ribose 5-phosphate (R12955, EC 3.2.2.10). Catalysed by pyrimidine/purine-5'-nucleotide nucleosidase: D8B20_13705.
- Uridine => UMP. UTP + Uridine <=> UDP + UMP (R00967). Catalysed by uridine kinase: D8B20_11130.
- Uridine => UMP. GTP + Uridine <=> GDP + UMP (R00968, EC 2.7.1.48). Catalysed by uridine kinase: D8B20_11130.
- Uridine => UMP. ITP + Uridine <=> IDP + UMP (R00970). Catalysed by uridine kinase: D8B20_11130.
- Uridine <=> Uracil. Uridine + Orthophosphate <=> Uracil + alpha-D-Ribose 1-phosphate (R01876, EC 2.4.2.2, 2.4.2.3). Catalysed by uridine phosphorylase: D8B20_00795; purine/pyrimidine-nucleoside phosphorylase: D8B20_04290.
- Uridine => UMP. dGTP + Uridine <=> dGDP + UMP (R01880). Catalysed by uridine kinase: D8B20_11130.
- Uridine => UMP. dTTP + Uridine <=> dTDP + UMP (R02097). Catalysed by uridine kinase: D8B20_11130.
- Uridine => UMP. dCTP + Uridine <=> dCDP + UMP (R02327). Catalysed by uridine kinase: D8B20_11130.
- Uridine => UMP. dUTP + Uridine <=> dUDP + UMP (R02332). Catalysed by uridine kinase: D8B20_11130.
- dUMP => dUDP. ATP + dUMP <=> ADP + dUDP (R02098, EC 2.7.4.9). Catalysed by dTMP kinase: D8B20_06960.
- dUMP => Deoxyuridine. dUMP + H2O <=> Deoxyuridine + Orthophosphate (R02102, EC 3.1.3.5, 3.1.3.89, 3.1.3.-). Catalysed by 5'-nucleotidase: D8B20_05195; 5'/3'-nucleotidase: surE; 5'-deoxynucleotidase: D8B20_11725; pyrimidine 5'-nucleotidase: D8B20_02580; 5'-nucleotidase / UDP-sugar diphosphatase: D8B20_04810.
- Deoxyuridine => dUMP. ATP + Deoxyuridine <=> ADP + dUMP (R02099, EC 2.7.1.21). Catalysed by thymidine kinase: D8B20_09310.
- Deoxyuridine <=> Uracil. Deoxyuridine + Orthophosphate <=> Uracil + 2-Deoxy-D-ribose 1-phosphate (R02484, EC 2.4.2.3, 2.4.2.4). Catalysed by uridine phosphorylase: D8B20_00795; thymidine phosphorylase: deoA (D8B20_14480).
- dTMP => Thymidine. dTMP + H2O <=> Thymidine + Orthophosphate (R01569, EC 3.1.3.5, 3.1.3.89, 3.1.3.-). Catalysed by 5'-nucleotidase: D8B20_05195; 5'/3'-nucleotidase: surE; 5'-deoxynucleotidase: D8B20_11725; pyrimidine 5'-nucleotidase: D8B20_02580; 5'-nucleotidase / UDP-sugar diphosphatase: D8B20_04810.
- Thymidine => dTMP. ATP + Thymidine <=> ADP + dTMP (R01567, EC 2.7.1.21). Catalysed by thymidine kinase: D8B20_09310.
- dTMP => Thymine. dTMP + H2O <=> Thymine + 2-Deoxy-D-ribose 1-phosphate (R12956, EC 3.2.2.10). Catalysed by pyrimidine/purine-5'-nucleotide nucleosidase: D8B20_13705.
- Thymidine <=> Thymine + 2-Deoxy-D-ribose 1-phosphate. Thymidine + Orthophosphate <=> Thymine + 2-Deoxy-D-ribose 1-phosphate (R01570, EC 2.4.2.2, 2.4.2.4). Catalysed by thymidine phosphorylase: deoA; purine/pyrimidine-nucleoside phosphorylase: D8B20_04290.
- dTTP => dTMP. dTTP + H2O <=> dTMP + Diphosphate (R11323, EC 3.6.1.9, 3.6.1.-). Catalysed by nucleoside triphosphate diphosphatase: D8B20_13625; nucleoside triphosphate pyrophosphatase: D8B20_15495.
- Ureidoacrylate => Aminoacrylate + Carbamate. Ureidoacrylate + H2O <=> Aminoacrylate + Carbamate (R09980, EC 3.5.1.110). Catalysed by ureidoacrylate peracid hydrolase: rutB.
- UTP => UMP. UTP + H2O <=> UMP + Diphosphate (R00662, EC 3.6.1.9, 3.6.1.-). Catalysed by nucleoside triphosphate diphosphatase: D8B20_13625; nucleoside triphosphate pyrophosphatase: D8B20_15495; UTP pyrophosphatase: D8B20_14960.
- UTP => dUTP. UTP + Formate <=> dUTP + CO2 + H2O (R11635, EC 1.1.98.6). Catalysed by ribonucleoside-triphosphate reductase (formate): D8B20_02310.
- CTP => CMP. CTP + H2O <=> CMP + Diphosphate (R00515, EC 3.6.1.9, 3.6.1.-). Catalysed by nucleoside triphosphate diphosphatase: D8B20_13625; nucleoside triphosphate pyrophosphatase: D8B20_15495.
- CMP => Cytosine. CMP + H2O <=> Cytosine + D-Ribose 5-phosphate (R00510, EC 3.2.2.10). Catalysed by pyrimidine/purine-5'-nucleotide nucleosidase: D8B20_13705.
- Cytosine <=> Cytidine. Cytidine + Orthophosphate <=> Cytosine + alpha-D-Ribose 1-phosphate (R02296, EC 2.4.2.2). Catalysed by purine/pyrimidine-nucleoside phosphorylase: D8B20_04290.
- Cytidine => CMP. ATP + Cytidine <=> ADP + CMP (R00513, EC 2.7.1.48). Catalysed by uridine kinase: D8B20_11130.
- CMP => Cytidine. CMP + H2O <=> Cytidine + Orthophosphate (R00511, EC 3.1.3.5, 3.1.3.-). Catalysed by 5'-nucleotidase: D8B20_05195; 5'/3'-nucleotidase: surE; pyrimidine 5'-nucleotidase: D8B20_02580; 5'-nucleotidase / UDP-sugar diphosphatase: D8B20_04810.
- Cytidine => CMP. UTP + Cytidine <=> UDP + CMP (R00516). Catalysed by uridine kinase: D8B20_11130.
- CMP <=> CDP. ATP + CMP <=> ADP + CDP (R00512, EC 2.7.4.25). Catalysed by CMP/dCMP kinase: D8B20_06245.
- dCMP => Deoxycytidine. dCMP + H2O <=> Deoxycytidine + Orthophosphate (R01664, EC 3.1.3.5, 3.1.3.89, 3.1.3.-). Catalysed by 5'-nucleotidase: D8B20_05195; 5'/3'-nucleotidase: surE; 5'-deoxynucleotidase: D8B20_11725; pyrimidine 5'-nucleotidase: D8B20_02580; 5'-nucleotidase / UDP-sugar diphosphatase: D8B20_04810.
- dCMP <=> dCDP. ATP + dCMP <=> ADP + dCDP (R01665, EC 2.7.4.25). Catalysed by CMP/dCMP kinase: D8B20_06245.
- 2'-Deoxy-5-hydroxymethylcytidine-5'-diphosphate => 2'-Deoxy-5-hydroxymethylcytidine-5'-triphosphate. 2'-Deoxy-5-hydroxymethylcytidine-5'-diphosphate + ATP <=> 2'-Deoxy-5-hydroxymethylcytidine-5'-triphosphate + ADP (R00139, EC 2.7.4.6). Catalysed by nucleoside-diphosphate kinase: D8B20_12730.
- Deoxycytidine => Deoxyuridine. Deoxycytidine + H2O <=> Deoxyuridine + Ammonia (R02485, EC 3.5.4.5). Catalysed by cytidine deaminase: D8B20_11290.
- dCTP => dUTP. dCTP + H2O <=> dUTP + Ammonia (R02325, EC 3.5.4.13). Catalysed by dCTP deaminase: D8B20_11125.
- Cytidine => CMP. GTP + Cytidine <=> GDP + CMP (R00517, EC 2.7.1.48). Catalysed by uridine kinase: D8B20_11130.
- Cytidine => CMP. dATP + Cytidine <=> dADP + CMP (R01548). Catalysed by uridine kinase: D8B20_11130.
- Cytidine => Uridine. Cytidine + H2O <=> Uridine + Ammonia (R01878, EC 3.5.4.5). Catalysed by cytidine deaminase: D8B20_11290.
- Cytidine => CMP. dGTP + Cytidine <=> dGDP + CMP (R02091). Catalysed by uridine kinase: D8B20_11130.
- Cytidine => CMP. dCTP + Cytidine <=> dCDP + CMP (R02371). Catalysed by uridine kinase: D8B20_11130.
- Cytidine => CMP. dUTP + Cytidine <=> dUDP + CMP (R02372). Catalysed by uridine kinase: D8B20_11130.
- CTP => dCTP. CTP + Formate <=> dCTP + CO2 + H2O (R11636, EC 1.1.98.6). Catalysed by ribonucleoside-triphosphate reductase (formate): D8B20_02310.
- 2',3'-Cyclic UMP => 3'-UMP. 2',3'-Cyclic UMP + H2O <=> 3'-UMP (R03538, EC 3.1.4.16). Catalysed by 2',3'-cyclic-nucleotide 2'-phosphodiesterase / 3'-nucleotidase: D8B20_15255.
- 3'-UMP => Uridine. 3'-UMP + H2O <=> Uridine + Orthophosphate (R01877, EC 3.1.3.6). Catalysed by 2',3'-cyclic-nucleotide 2'-phosphodiesterase / 3'-nucleotidase: D8B20_15255; 5'/3'-nucleotidase: surE.
- 2',3'-Cyclic CMP => 3'-CMP. 2',3'-Cyclic CMP + H2O <=> 3'-CMP (R03929, EC 3.1.4.16). Catalysed by 2',3'-cyclic-nucleotide 2'-phosphodiesterase / 3'-nucleotidase: D8B20_15255.
- 3'-CMP => Cytidine. 3'-CMP + H2O <=> Cytidine + Orthophosphate (R02370, EC 3.1.3.6). Catalysed by 2',3'-cyclic-nucleotide 2'-phosphodiesterase / 3'-nucleotidase: D8B20_15255; 5'/3'-nucleotidase: surE.

Name of this pathway: Pyrimidine metabolism - Candidatus Pantoea soli
KEGG pathway pdis00240
Class: Metabolism > Nucleotide metabolism

Modules complete in this genome:
- De novo pyrimidine biosynthesis, glutamine (+ PRPP) => UMP (M00051)
- Pyrimidine ribonucleotide biosynthesis, UMP => UDP/UTP,CDP/CTP (M00052)
- Deoxyribonucleotide biosynthesis, ADP/GDP/CDP/UDP => dATP/dGTP/dCTP/dUTP (M00053)
- Pyrimidine deoxyribonucleotide biosynthesis, UDP => dTTP (M00938)
- Pyrimidine degradation, uracil => 3-hydroxypropanoate (M00939)
